Organism: Bradyrhizobium jicamae. Proteins placed by automatic annotation (unreviewed entries).

Sub-pathway: L-histidine from 5-phospho-alpha-D-ribose 1-diphosphate
Step 1 of 9: ATP phosphoribosyltransferase (EC 2.4.2.17). Genes: hisG (CQ12_38645, A0A0R3LMS4)
  1-(5-phospho-beta-D-ribosyl)-ATP + diphosphate = 5-phospho-alpha-D-ribose 1-diphosphate + ATP [RHEA:18473]
Step 2 of 9: phosphoribosyl-ATP diphosphatase (EC 3.6.1.31). Genes: hisE (CQ12_10150, A0A0R3LRB1), hisE (CQ12_22935, A0A0R3LVI6)
  1-(5-phospho-beta-D-ribosyl)-ATP + H2O = 1-(5-phospho-beta-D-ribosyl)-5'-AMP + diphosphate + H(+) [RHEA:22828]
Step 3 of 9: phosphoribosyl-AMP cyclohydrolase (EC 3.5.4.19); phosphoribosyl-ATP diphosphatase (EC 3.6.1.31). Genes: hisI (CQ12_21255, A0A0R3LC10)
  1-(5-phospho-beta-D-ribosyl)-5'-AMP + H2O = 1-(5-phospho-beta-D-ribosyl)-5-[(5-phospho-beta-D-ribosylamino)methylideneamino]imidazole-4-carboxamide [RHEA:20049]
  1-(5-phospho-beta-D-ribosyl)-ATP + H2O = 1-(5-phospho-beta-D-ribosyl)-5'-AMP + diphosphate + H(+) [RHEA:22828]
Step 4 of 9: 1-(5-phosphoribosyl)-5-[(5-phosphoribosylamino)methylideneamino]imidazole-4-carboxamide isomerase (EC 5.3.1.16). Genes: hisA (CQ12_22945, A0A0R3LW39)
  1-(5-phospho-beta-D-ribosyl)-5-[(5-phospho-beta-D-ribosylamino)methylideneamino]imidazole-4-carboxamide = 5-[(5-phospho-1-deoxy-D-ribulos-1-ylimino)methylamino]-1-(5-phospho-beta-D-ribosyl)imidazole-4-carboxamide [RHEA:15469]
Step 5 of 9: imidazole glycerol-phosphate synthase (EC 4.3.2.10). Genes: CQ12_32185 (A0A0R3LG15), hisF (CQ12_22940, A0A0R3M3M4)
  5-[(5-phospho-1-deoxy-D-ribulos-1-ylimino)methylamino]-1-(5-phospho-beta-D-ribosyl)imidazole-4-carboxamide + L-glutamine = D-erythro-1-(imidazol-4-yl)glycerol 3-phosphate + 5-amino-1-(5-phospho-beta-D-ribosyl)imidazole-4-carboxamide + L-glutamate + H(+) [RHEA:24793]
Step 5 of 9: imidazole glycerol-phosphate synthase (EC 4.3.2.10); glutaminase (EC 3.5.1.2). Genes: hisH (CQ12_32180, A0A0R3LG06), hisH (CQ12_22950, A0A0R3LVP3)
  5-[(5-phospho-1-deoxy-D-ribulos-1-ylimino)methylamino]-1-(5-phospho-beta-D-ribosyl)imidazole-4-carboxamide + L-glutamine = D-erythro-1-(imidazol-4-yl)glycerol 3-phosphate + 5-amino-1-(5-phospho-beta-D-ribosyl)imidazole-4-carboxamide + L-glutamate + H(+) [RHEA:24793]
  L-glutamine + H2O = L-glutamate + NH4(+) [RHEA:15889]
Step 6 of 9: imidazoleglycerol-phosphate dehydratase (EC 4.2.1.19). Genes: hisB (CQ12_22960, A0A0R3M4T5)
  D-erythro-1-(imidazol-4-yl)glycerol 3-phosphate = 3-(imidazol-4-yl)-2-oxopropyl phosphate + H2O [RHEA:11040]
Step 7 of 9: histidinol-phosphate transaminase (EC 2.6.1.9). Genes: hisC (CQ12_03235, A0A0R3KIR0), hisC (CQ12_16900, A0A0R3LFB7), hisC (CQ12_24890, A0A0R3LMV0)
  L-histidinol phosphate + 2-oxoglutarate = 3-(imidazol-4-yl)-2-oxopropyl phosphate + L-glutamate [RHEA:23744]
Step 9 of 9: histidinol dehydrogenase (EC 1.1.1.23). Genes: hisD (CQ12_38715, A0A0R3KRW8)
  L-histidinol + 2 NAD(+) + H2O = L-histidine + 2 NADH + 3 H(+) [RHEA:20641]

Pathway: L-histidine biosynthesis (amino-acid biosynthesis) in Bradyrhizobium jicamae.
